Organism: Paenibacillus borealis. Proteins placed by automatic annotation (unreviewed entries).

Member: preQ1 synthase (EC 1.7.1.13). Genes: queF (PBOR_19775, A0A089LBS3)
  7-aminomethyl-7-carbaguanine + 2 NADP(+) = 7-cyano-7-carbaguanine + 2 NADPH + 3 H(+) [RHEA:13409]
Member: tRNA-guanosine(34) preQ1 transglycosylase (EC 2.4.2.29). Genes: tgt (PBOR_28210, A0A089LMN8)
  7-aminomethyl-7-carbaguanine + guanosine(34) in tRNA = 7-aminomethyl-7-carbaguanosine(34) in tRNA + guanine [RHEA:24104]
Member: S-adenosylmethionine:tRNA ribosyltransferase-isomerase (EC 2.4.99.17). Genes: queA (PBOR_28215, A0A089MVH5)
  7-aminomethyl-7-carbaguanosine(34) in tRNA + S-adenosyl-L-methionine = epoxyqueuosine(34) in tRNA + adenine + L-methionine + 2 H(+) [RHEA:32155]

Pathway: tRNA-queuosine biosynthesis (trna modification) in Paenibacillus borealis.
